Organism: Physcomitrium patens
Source: MapMan bin assignment (MapMan store resource 542)

Phase (13):
pp3c11_3040v3.1, pp3c17_2230v3.1, pp3c1_12810v3.1, pp3c1_20380v3.1, pp3c1_9190v3.1, pp3c26_14030v3.1, pp3c2_20850v3.1, pp3c2_36100v3.1, pp3c3_2430v3.1, pp3c9_14820v3.1, pp3c9_21390v3.1, pp3c9_680v3.1, pp3c9_6850v3.1

Transfer phase (14):
pp3c10_14710v3.1, pp3c12_11160v3.1, pp3c14_15790v3.1, pp3c16_9340v3.1, pp3c18_10900v3.1, pp3c18_19580v3.1, pp3c1_23200v3.1, pp3c1_23220v3.1, pp3c2_10920v3.1, pp3c2_12150v3.1, pp3c2_12240v3.1, pp3c3_25460v3.1, pp3c3_34710v3.1, pp3s30_920v3.1

Export (6):
pp3c19_18310v3.1, pp3c1_32090v3.1, pp3c14_15017v3.1, pp3c14_15010v3.1, pp3c11_26620v3.1, pp3c2_36820v3.1

MapMan bin: Coenzyme metabolism > iron-sulfur cluster assembly machinery > mitochondrial ISC system
Identifier: 7.11.2
Parent bin: Coenzyme metabolism > iron-sulfur cluster assembly machinery
Child terms with annotated genes: Coenzyme metabolism > iron-sulfur cluster assembly machinery > mitochondrial ISC system > assembly phase (13); Coenzyme metabolism > iron-sulfur cluster assembly machinery > mitochondrial ISC system > transfer phase (14); Coenzyme metabolism > iron-sulfur cluster assembly machinery > mitochondrial ISC system > export machinery (6)
